Protoporphyrin-IX biosynthesis in Aequoribacter fuscus

Class: Porphyrin-containing compound metabolism. Proteins placed by automatic annotation (unreviewed entries).

Sub-pathway: 5-aminolevulinate from L-glutamyl-tRNA(Glu)
Step 1 of 2: glutamyl-tRNA reductase (EC 1.2.1.70). Genes: hemA (IMCC3088_2583, F3L4I2)
  (S)-4-amino-5-oxopentanoate + tRNA(Glu) + NADP(+) = L-glutamyl-tRNA(Glu) + NADPH + H(+) [RHEA:12344]
Step 2 of 2: glutamate-1-semialdehyde 2,1-aminomutase (EC 5.4.3.8). Genes: hemL (IMCC3088_738, F3L089)
  (S)-4-amino-5-oxopentanoate = 5-aminolevulinate [RHEA:14265]

Sub-pathway: coproporphyrinogen-III from 5-aminolevulinate
Step 1 of 4: porphobilinogen synthase (EC 4.2.1.24). Genes: IMCC3088_739 (F3L090)
  2 5-aminolevulinate = porphobilinogen + 2 H2O + H(+) [RHEA:24064]
Step 2 of 4: hydroxymethylbilane synthase (EC 2.5.1.61). Genes: hemC (IMCC3088_384, F3L5T1)
  4 porphobilinogen + H2O = hydroxymethylbilane + 4 NH4(+) [RHEA:13185]
Step 4 of 4: uroporphyrinogen decarboxylase (EC 4.1.1.37). Genes: hemE (IMCC3088_678, F3L026)
  uroporphyrinogen III + 4 H(+) = coproporphyrinogen III + 4 CO2 [RHEA:19865]

Sub-pathway: protoporphyrinogen-IX from coproporphyrinogen-III (AdoMet route)
Step 1 of 1: coproporphyrinogen dehydrogenase (EC 1.3.98.3). Genes: IMCC3088_422 (F3KZL6)
  coproporphyrinogen III + 2 S-adenosyl-L-methionine = protoporphyrinogen IX + 2 5'-deoxyadenosine + 2 L-methionine + 2 CO2 [RHEA:15425]

Sub-pathway: protoporphyrinogen-IX from coproporphyrinogen-III (O2 route)
Step 1 of 1: coproporphyrinogen oxidase (EC 1.3.3.3). Genes: hemF (IMCC3088_1059, F3L0W7)
  coproporphyrinogen III + O2 + 2 H(+) = protoporphyrinogen IX + 2 CO2 + 2 H2O [RHEA:18257]

Sub-pathway: protoporphyrin-IX from protoporphyrinogen-IX
Step 1 of 1. Genes: IMCC3088_737 (F3L088)
  protoporphyrinogen IX + 3 A = protoporphyrin IX + 3 AH2 [RHEA:62000]
